A KEGG organism pathway
Organism: Amycolatopsis carbonis (Prokaryotes > Bacteria > Actinomycetota > Amycolatopsis)
Projected from a reference pathway through KEGG orthologs, so not all of it need apply to this organism.

[Reactions]
  Perillyl aldehyde => Perillic acid. Perillyl aldehyde + H2O + NAD+ <=> Perillic acid + NADH + H+ (R06366, EC 1.2.1.3). Catalysed by aldehyde dehydrogenase (NAD+): QRX50_00450, QRX50_03170, QRX50_09795, QRX50_25980, QRX50_27955, QRX50_29740, QRX50_38450.
  (R)-Limonene => Limonene-1,2-epoxide. (R)-Limonene + NADH + Oxygen + H+ <=> Limonene-1,2-epoxide + NAD+ + H2O (R06398, EC 1.14.13.107). Catalysed by limonene 1,2-monooxygenase: QRX50_38320.
  Limonene-1,2-epoxide => Limonene-1,2-diol. Limonene-1,2-epoxide + H2O <=> Limonene-1,2-diol (R05784, EC 3.3.2.8). Catalysed by limonene-1,2-epoxide hydrolase: QRX50_10505.
  (S)-Limonene => (4S)-Limonene-1,2-epoxide. (S)-Limonene + NADH + H+ + Oxygen <=> (4S)-Limonene-1,2-epoxide + NAD+ + H2O (R09385, EC 1.14.13.107). Catalysed by limonene 1,2-monooxygenase: QRX50_38320.
  (4S)-Limonene-1,2-epoxide => (1R,2R,4S)-Limonene-1,2-diol. (4S)-Limonene-1,2-epoxide + H2O <=> (1R,2R,4S)-Limonene-1,2-diol (R09387, EC 3.3.2.8). Catalysed by limonene-1,2-epoxide hydrolase: QRX50_10505.
  (S)-Limonene => (4S)-Limonene-1,2-epoxide. (S)-Limonene + NADPH + Oxygen + H+ <=> (4S)-Limonene-1,2-epoxide + NADP+ + H2O (R09389, EC 1.14.13.107). Catalysed by limonene 1,2-monooxygenase: QRX50_38320.
  (R)-Limonene => Limonene-1,2-epoxide. (R)-Limonene + NADPH + Oxygen + H+ <=> Limonene-1,2-epoxide + NADP+ + H2O (R09393, EC 1.14.13.107). Catalysed by limonene 1,2-monooxygenase: QRX50_38320.

Name of this pathway: Limonene and pinene degradation - Amycolatopsis carbonis
KEGG pathway acab00903
Class: Metabolism > Metabolism of terpenoids and polyketides
